Lipopolysaccharide Biosynthesis / Recycling in Nakamurella multipartita DSM 44233
Subsystem of EMBL GEMs Nakamurella multipartita DSM 44233, a genome-scale metabolic model of Nakamurella multipartita DSM 44233. It holds 4 reactions.
The model file names no subsystems; reactions are grouped by the subsystem or pathway that their identifiers have in BiGG, VMH, KEGG or MetaCyc, so a group may be only a fragment of its pathway.

1. Galactosyltransferase LPS O antigen biosynthesis
   Undecaprenyl phosphate + UDPgalactose => UMP + Undecaprenyl-diphosphate-galactose  (cytosol)

2. Rhamnosyl transferase LPS O antigen biosynthesis
   DTDP-L-rhamnose + Undecaprenyl-diphosphate-galactose => DTDP + H+ + Undecaprenyl-diphosphate-galactose-rhamnose  (cytosol)

3. Mannosyl transferase LPS O antigen biosynthesis
   GDP-D-mannose + Undecaprenyl-diphosphate-galactose-rhamnose => GDP + H+ + Undecaprenyl-diphosphate-galactose-rhamnose-mannose  (cytosol)

4. Abequosyl transferase LPS O antigen biosynthesis
   Undecaprenyl-diphosphate-galactose-rhamnose-mannose + CDP-abequose => CDP + H+ + Undecaprenyl diphosphate galactose-rhamnose-mannose-abequose  (cytosol)